RNA biosynthesis > transcriptional regulation > transcription factor (C2H2-ZF)
Physcomitrium patens, MapMan bin assignment (PLAZA 5.0)

Identifier: 15.5.15
Parent bin: RNA biosynthesis > transcriptional regulation

Genes assigned to this bin (47):
LOC112272662 LOC112272828 LOC112272993 LOC112273680 LOC112273868 LOC112273890 LOC112275121 LOC112275232 LOC112275762 LOC112275927 LOC112275993 LOC112277014 LOC112277461 LOC112277852 LOC112277950 LOC112278710 LOC112279571 LOC112280224 LOC112281195 LOC112281445 LOC112282945 LOC112284422 LOC112285048 LOC112285191 LOC112286486
LOC112286810 LOC112286905 LOC112287747 LOC112288058 LOC112288333 LOC112288929 LOC112289255 LOC112290301 LOC112291664 LOC112292418 LOC112292921 LOC112294583 LOC112295637 LOC112295722 LOC112296117 LOC141044387 Pp3c10_4110 Pp3c2_22070 Pp3c5_6880 Pp3c6_10870 Pp3c6_10890 Pp3c6_19230
